MapMan bin: External stimuli response > symbiont > lipid biosynthesis > glycerol-3-phosphate acyl transferase (RAM2)
Species: Hordeum vulgare
Database: MapMan bin assignment (PLAZA 5.0)
Identifier: 26.10.3.2
Parent bin: External stimuli response > symbiont > lipid biosynthesis

Genes assigned to this bin (3):
- Horvu_MOREX_4H01G069300
- Horvu_MOREX_4H01G429900
- Horvu_MOREX_7H01G036600
